MLOC_5668 targets
Hordeum vulgare, PlantRegMap

Method: promoter motif matches that lie in conserved elements or pass the FunTFBS conservation filter

Targets with a functional binding site (FunTFBS) (4):
MLOC_20488, MLOC_64308, MLOC_67514, MLOC_14167

Targets with a motif in a conserved element (16):
EPlHVUG00000010008, MLOC_12171, MLOC_15697, MLOC_331, MLOC_42756, MLOC_53007, MLOC_57599, MLOC_64567, MLOC_6711, MLOC_70834, MLOC_71553, MLOC_71693, MLOC_72312, MLOC_76253, MLOC_81466, MLOC_9891
